Organism: Pelodictyon phaeoclathratiforme BU-1. Proteins placed by automatic annotation (unreviewed entries).

Member: dTDP-4-dehydrorhamnose 3,5-epimerase (EC 5.1.3.13). Genes: Ppha_2299 (B4SE75)
  dTDP-4-dehydro-6-deoxy-alpha-D-glucose = dTDP-4-dehydro-beta-L-rhamnose [RHEA:16969]
Member: dTDP-4-dehydrorhamnose reductase (EC 1.1.1.133). Genes: Ppha_2292 (B4SE68)
  dTDP-beta-L-rhamnose + NADP(+) = dTDP-4-dehydro-beta-L-rhamnose + NADPH + H(+) [RHEA:21796]

Pathway: dTDP-L-rhamnose biosynthesis (carbohydrate biosynthesis) in Pelodictyon phaeoclathratiforme BU-1.
